Pyridoxal 5'-phosphate salvage in Maribacter algarum (ex Zhang et al. 2020)

Class: Cofactor metabolism. Proteins placed by automatic annotation (unreviewed entries).

Sub-pathway: pyridoxal 5'-phosphate from pyridoxine 5'-phosphate
Step 1 of 1: pyridoxal 5'-phosphate synthase (EC 1.4.3.5). Genes: pdxH (FEE95_14650, A0A5S3PQE2)
  pyridoxine 5'-phosphate + O2 = pyridoxal 5'-phosphate + H2O2 [RHEA:15149]
  pyridoxamine 5'-phosphate + O2 + H2O = pyridoxal 5'-phosphate + H2O2 + NH4(+) [RHEA:15817]
